A KEGG organism pathway
Organism: Penaeus vannamei (Pacific white shrimp) (Eukaryotes > Animals > other Arthropods > Crustaceans)
Derived from the reference map by orthology, which does not show that the pathway is active here.

## Reactions
* 1-Methylxanthine => 1-Methyluric acid. 1-Methylxanthine + H2O + Oxygen <=> 1-Methyluric acid + Hydrogen peroxide (R07942, EC 1.17.3.2). Catalysed by xanthine dehydrogenase/oxidase: 113803334, 113807596, 113809599, 113816325, 113816330, 113818250, 113820698, 113821249, 113822117.
* 1,3,7-Trimethyluric acid => 3,6,8-Trimethylallantoin. 1,3,7-Trimethyluric acid + Oxygen + 2 H2O <=> 3,6,8-Trimethylallantoin + CO2 + Hydrogen peroxide (R07981, EC 1.7.3.3). Catalysed by urate oxidase: Uro (113823704).
* 1,7-Dimethylxanthine => 1,7-Dimethyluric acid. 1,7-Dimethylxanthine + Oxygen + H2O <=> 1,7-Dimethyluric acid + Hydrogen peroxide (R07977, EC 1.17.3.2). Catalysed by xanthine dehydrogenase/oxidase: 113803334, 113807596, 113809599, 113816325, 113816330, 113818250, 113820698, 113821249, 113822117.
* Theobromine => 3,7-Dimethyluric acid. Theobromine + H2O + Oxygen <=> 3,7-Dimethyluric acid + Hydrogen peroxide (R07978, EC 1.17.3.2). Catalysed by xanthine dehydrogenase/oxidase: 113803334, 113807596, 113809599, 113816325, 113816330, 113818250, 113820698, 113821249, 113822117.
* 7-Methylxanthine => 7-Methyluric acid. 7-Methylxanthine + Oxygen + H2O <=> 7-Methyluric acid + Hydrogen peroxide (R07979, EC 1.17.3.2). Catalysed by xanthine dehydrogenase/oxidase: 113803334, 113807596, 113809599, 113816325, 113816330, 113818250, 113820698, 113821249, 113822117.

This pathway is Caffeine metabolism - Penaeus vannamei (Pacific white shrimp).
KEGG pathway pvm00232
Class: Metabolism > Biosynthesis of other secondary metabolites
